Glycolysis / Gluconeogenesis in Achromobacter mucicolens
Subsystem of 1389922.10 (emmamglass/ProbioticsAndWomensHealth), a genome-scale metabolic model of Achromobacter mucicolens. It holds 27 reactions and 79 genes.
The model file names no subsystems; reactions are grouped by the subsystem or pathway that their identifiers have in BiGG, VMH, KEGG or MetaCyc, so a group may be only a fragment of its pathway.
The model names genes by KEGG entries, such as achr:C2U31_20215. These are probably homologs, not this organism's own genes.

1. ALCOHOL-DEHYDROG-RXN, EC 1.1.1.1, 1.1.1.71
   Ethanol + NAD ⇌ Acetaldehyde + NADH + H+  (cytosol)
   Genes: achr:C2U31_20215 or cac:CA_C3375 or put:PT7_1590 or axo:NH44784_019071 or achb:DVB37_13060 or thl:TEH_10190 or lil:LA_0325 or rpa:RPA2018 or nen:NCHU2750_03280 or axy:AXYL_05019 or reh:H16_B1699 or adn:Alide_3464 or bgl:bglu_2g14850 or smd:Smed_2128 or sli:Slin_4200 or nzo:SAMEA4504057_0298

2. Aldehyde Dehydrogenase, Putative (Aldh), EC 1.2.1.3, 1.2.1.5
   H2O + NAD + Acetaldehyde ⇌ NADH + Acetate + 2 H+  (cytosol)
   Genes: axo:NH44784_063311 or asw:CVS48_10235 or sld:T261_0279 or ais:BUW96_03155

3. Acetyl-Coa Synthetase, EC 6.2.1.1
   ATP + CoA + Acetate → PPi + AMP + Acetyl-CoA + H+  (cytosol)
   Genes: msv:Mesil_1587 or ais:BUW96_18325 or ais:BUW96_18505 or abq:ABAZ39_24685 or asw:CVS48_10110 or azz:DEW08_02685 or axy:AXYL_02409 or azl:AZL_a02490

4. Acetate--Coa Ligase (Adp-Forming), EC 6.2.1.13
   ATP + CoA + Acetate ⇌ ADP + Phosphate + Acetyl-CoA  (cytosol)
   Genes: mez:Mtc_1391 or metm:MSMTP_2317 or tag:Tagg_0726 or dbr:Deba_1674 or mka:MK1246

5. DIHYDLIPACETRANS-RXN, EC 2.3.1.12
   Acetyl-CoA + Dihydrolipoamide ⇌ S-Acetyldihydrolipoamide + CoA  (cytosol)
   Genes: axn:AX27061_2411 or ais:BUW96_28370

6. 2-(alpha-Hydroxyethyl)thiamine diphosphate:lipoamide, EC 1.2.4.1
   Lipoamide + 2-Hydroxyethyl-ThPP ⇌ TPP + S-Acetyldihydrolipoamide  (cytosol)
   Genes: axy:AXYL_01638 or axn:AX27061_2410

7. pyruvate dehydrogenase E1 component alpha subunit, EC 1.2.4.1, 2.2.1.6, 4.1.1.1
   Pyruvate + TPP + H+ → CO2 + 2-Hydroxyethyl-ThPP  (cytosol)
   Genes: rub:GBA63_11955 or asw:CVS48_20175 or achb:DVB37_05170 or achb:DVB37_21255 or axy:AXYL_01156 or axy:AXYL_01638 or achb:DVB37_21325 or asw:CVS48_11440 or achb:DVB37_03465 or asw:CVS48_05750 or axy:AXYL_01239 or axn:AX27061_2410

8. Aldehyde Dehydrogenase, Putative / Antiquitin, Putative, EC 1.2.1.3, 1.2.1.4, 1.2.1.5
   H2O + NADP + Acetaldehyde ⇌ NADPH + Acetate + 2 H+  (cytosol)
   Genes: asw:CVS48_04260

9. Enzyme N6-(Dihydrolipoyl)Lysine:Nad+ Oxidoreductase; Dihydrolipoyl Dehydrogenase, EC 1.8.1.4
   Dihydrolipoamide-E + NAD ⇌ Enzyme N6-(lipoyl)lysine + NADH + H+  (cytosol)
   Genes: axy:AXYL_05935 or ais:BUW96_06995 or achb:DVB37_09960 or asw:CVS48_27800 or achb:DVB37_10305

10. Itp:Oxaloacetate Carboxy-Lyase (Adding Itp; Phosphoenolpyruvate-Forming), EC 4.1.1.32
   ITP + Oxaloacetate → IDP + CO2 + Phosphoenolpyruvate  (cytosol)
   Genes: asw:CVS48_15665 or tbm:BK010_04020

11. Gtp:Oxaloacetate Carboxy-Lyase (Adding Gtp;Phosphoenolpyruvate-Forming), EC 4.1.1.32
   Oxaloacetate + GTP ⇌ CO2 + GDP + Phosphoenolpyruvate  (cytosol)
   Genes: asw:CVS48_15665 or tbm:BK010_04020

12. ATP:pyruvate 2-O-phosphotransferase, EC 2.7.1.40
   ADP + Phosphoenolpyruvate + H+ ⇌ ATP + Pyruvate  (cytosol)
   Genes: achb:DVB37_03845

13. (S)-Lactate:NAD+ oxidoreductase, EC 1.1.1.27
   NAD + L-Lactate ⇌ NADH + Pyruvate + H+  (cytosol)
   Genes: asw:CVS48_07655

14. 14-3-2-protein, EC 4.2.1.11
   2-Phospho-D-glycerate ⇌ H2O + Phosphoenolpyruvate  (cytosol)
   Genes: asw:CVS48_27990 or pfla:Pflav_081640

15. D-fructose 1,6-diphosphatase, EC 3.1.3.11
   1,6-di-O-phosphonato-beta-D-fructofuranose + H2O ⇌ Phosphate + 6-O-phosphonato-beta-D-fructofuranose  (cytosol)
   Genes: adt:APT56_08400

16. RXN-6182, EC 5.3.1.9
   6-O-phosphonato-alpha-D-glucopyranose ⇌ 6-O-phosphonato-beta-D-fructofuranose  (cytosol)
   Genes: axy:AXYL_04475 or asw:CVS48_10720

17. ATP:alpha-D-glucose 6-phosphotransferase, EC 2.7.1.1, 2.7.1.2
   ATP + ALPHA-D-GLUCOSE ⇌ 6-O-phosphonato-alpha-D-glucopyranose + ADP + H+  (cytosol)
   Genes: miu:ABE85_02535 or pnr:AT302_01195

18. Phosphoglucomutase, EC 5.4.2.2, 5.4.2.5
   Glucose-1-phosphate ⇌ D-glucose-6-phosphate  (cytosol)
   Genes: salx:SALLE_v1c03860 or axo:NH44784_060881 or achb:DVB37_24075

19. Glucose-6-Phosphate Isomerase, EC 5.1.3.15, 5.3.1.9
   D-glucose-6-phosphate ⇌ beta-D-Glucose 6-phosphate  (cytosol)
   Genes: psuw:WQ53_08320 or axy:AXYL_04475 or asw:CVS48_10720 or splb:SFPGR_17730 or sacz:AOT14_00440

20. Glucokinase, EC 2.7.1.1, 2.7.1.2
   ATP + beta-D-Glucose ⇌ ADP + H+ + beta-D-Glucose 6-phosphate  (cytosol)
   Genes: miu:ABE85_02535 or pnr:AT302_01195

21. Glucose-6-Phosphate Isomerase, EC 5.3.1.9
   beta-D-Glucose 6-phosphate ⇌ D-fructose-6-phosphate  (cytosol)
   Genes: axy:AXYL_04475 or asw:CVS48_10720

22. 3-PGK, EC 2.7.2.3
   ATP + 3-Phosphoglycerate ⇌ 1,3-Bisphospho-D-glycerate + ADP  (cytosol)
   Genes: achb:DVB37_21630

23. 3-phosphoglyceraldehyde dehydrogenase, EC 1.2.1.12, 1.2.1.59
   NAD + Phosphate + Glyceraldehyde3-phosphate ⇌ NADH + H+ + 1,3-Bisphospho-D-glycerate  (cytosol)
   Genes: axy:AXYL_05116

24. 1,6-Diphosphofructose aldolase, EC 4.1.2.13
   1,6-di-O-phosphonato-beta-D-fructofuranose ⇌ Glycerone-phosphate + Glyceraldehyde3-phosphate  (cytosol)
   Genes: ais:BUW96_14120

25. Triosephosphate Isomerase, EC 5.3.1.1
   Glyceraldehyde3-phosphate ⇌ Glycerone-phosphate  (cytosol)
   Genes: axy:AXYL_01261

26. 2-Phospho-D-glycerate 2,3-phosphomutase, EC 5.4.2.1, 5.4.2.11, 5.4.2.12
   3-Phosphoglycerate ⇌ 2-Phospho-D-glycerate  (cytosol)
   Genes: adt:APT56_26390 or mtw:CQW49_16905 or dps:DP1731 or axy:AXYL_04990

27. Aldose 1-epimerase, EC 5.1.3.3
   D-Glucose ⇌ beta-D-Glucose  (cytosol)
   Genes: asw:CVS48_24225

Genes: achr:C2U31_20215, cac:CA_C3375, put:PT7_1590, axo:NH44784_019071, achb:DVB37_13060, thl:TEH_10190, lil:LA_0325, rpa:RPA2018, nen:NCHU2750_03280, axy:AXYL_05019, reh:H16_B1699, adn:Alide_3464, bgl:bglu_2g14850, smd:Smed_2128, sli:Slin_4200, nzo:SAMEA4504057_0298, axy:AXYL_05935, ais:BUW96_06995, achb:DVB37_09960, asw:CVS48_27800, achb:DVB37_10305, rub:GBA63_11955, asw:CVS48_20175, achb:DVB37_05170, achb:DVB37_21255, axy:AXYL_01156, axy:AXYL_01638, achb:DVB37_21325, asw:CVS48_11440, achb:DVB37_03465, asw:CVS48_05750, axy:AXYL_01239, axn:AX27061_2410, msv:Mesil_1587, ais:BUW96_18325, ais:BUW96_18505, abq:ABAZ39_24685, asw:CVS48_10110, azz:DEW08_02685, axy:AXYL_02409, azl:AZL_a02490, mez:Mtc_1391, metm:MSMTP_2317, tag:Tagg_0726, dbr:Deba_1674, mka:MK1246, psuw:WQ53_08320, axy:AXYL_04475, asw:CVS48_10720, splb:SFPGR_17730, sacz:AOT14_00440, asw:CVS48_15665, tbm:BK010_04020, adt:APT56_08400, miu:ABE85_02535, pnr:AT302_01195, axn:AX27061_2411, ais:BUW96_28370, axo:NH44784_063311, asw:CVS48_10235, sld:T261_0279, ais:BUW96_03155, achb:DVB37_03845, salx:SALLE_v1c03860, axo:NH44784_060881, achb:DVB37_24075, asw:CVS48_04260, achb:DVB37_21630, ais:BUW96_14120, adt:APT56_26390, mtw:CQW49_16905, dps:DP1731, axy:AXYL_04990, asw:CVS48_24225, axy:AXYL_01261, axy:AXYL_05116, asw:CVS48_27990, pfla:Pflav_081640, asw:CVS48_07655